L-tryptophan biosynthesis in Acetomicrobium mobile DSM 13181

Class: Amino-acid biosynthesis. Proteins placed by automatic annotation (unreviewed entries).

Sub-pathway: L-tryptophan from chorismate
Step 2 of 5: anthranilate phosphoribosyltransferase (EC 2.4.2.18). Genes: trpD (Anamo_1807, I4BYN6)
  N-(5-phospho-beta-D-ribosyl)anthranilate + diphosphate = 5-phospho-alpha-D-ribose 1-diphosphate + anthranilate [RHEA:11768]
Step 3 of 5: phosphoribosylanthranilate isomerase (EC 5.3.1.24). Genes: trpF (Anamo_1809, I4BYN8)
  N-(5-phospho-beta-D-ribosyl)anthranilate = 1-(2-carboxyphenylamino)-1-deoxy-D-ribulose 5-phosphate [RHEA:21540]
Step 4 of 5: indole-3-glycerol-phosphate synthase (EC 4.1.1.48). Genes: trpC (Anamo_1808, I4BYN7)
  1-(2-carboxyphenylamino)-1-deoxy-D-ribulose 5-phosphate + H(+) = (1S,2R)-1-C-(indol-3-yl)glycerol 3-phosphate + CO2 + H2O [RHEA:23476]
Step 5 of 5: tryptophan synthase (EC 4.2.1.20). Genes: trpB (Anamo_1810, I4BYN9), trpA (Anamo_1811, I4BYP0)
  (1S,2R)-1-C-(indol-3-yl)glycerol 3-phosphate + L-serine = D-glyceraldehyde 3-phosphate + L-tryptophan + H2O [RHEA:10532]
